One subsystem of Fumigatus_GEM (panAsp-GEM), a genome-scale metabolic model of Aspergillus fumigatus: 25 reactions and 33 genes.
The model file names no subsystems; reactions are grouped by the subsystem or pathway that their identifiers have in BiGG, VMH, KEGG or MetaCyc, so a group may be only a fragment of its pathway.

reaction | equation | compartment | EC | gene rule | PMID
L-quinate:NAD+ 3-oxidoreductase;///Quinate:NAD+ 5-oxidoreductase | Quinate + NAD(+) <-> 3-dehydroquinate + NADH | cytoplasm | 1.1.1.24, 1.1.1.282 | AFUA_1G11590 or AFUA_3G14800 | -
3-Dehydroquinate hydro-lyase | 3-dehydroquinate -> H2O + 3-dehydroshikimate | cytoplasm | 4.2.1.10 | AFUA_1G11610 or AFUA_1G13740 or AFUA_4G06460 or AFUA_3G14850 | -
Shikimate:NADP+ 3-oxidoreductase | 3-dehydroshikimate + NADPH -> NADP(+) + shikimate | cytoplasm | 1.1.1.25, 1.1.1.282 | AFUA_1G13740 | -
Prephenate:NADP+ oxidoreductase(decarboxylating) | NADP(+) + prephenate -> NADPH + CO2 + 3-(4-hydroxyphenyl)pyruvate | cytoplasm | 1.3.1.13 | AFUA_2G10450 | -
L-tyrosine:2-oxoglutarate aminotransferase | L-glutamate + 3-(4-hydroxyphenyl)pyruvate <-> 2-oxoglutarate + L-tyrosine | cytoplasm | 2.6.1.1, 2.6.1.5, 2.6.1.9, 2.6.1.57 | AFUA_2G13630 | -
L-Phenylalanine:2-oxoglutarate aminotransferase | 2-oxoglutarate + L-phenylalanine <-> keto-phenylpyruvate + L-glutamate | cytoplasm | 2.6.1.1, 2.6.1.5, 2.6.1.9, 2.6.1.57 | AFUA_2G13630 | -
L-Phenylalanine:2-oxoglutarate aminotransferase | pyruvate + L-phenylalanine <-> L-alanine + keto-phenylpyruvate | cytoplasm | 2.6.1.1, 2.6.1.5, 2.6.1.9, 2.6.1.57 | AFUA_2G13630 or AFUA_5G02990 | -
L-quinate:NAD+ 3-oxidoreductase;///Quinate:NAD+ 5-oxidoreductase | Quinate + NAD(+) <-> 3-dehydroquinate + NADH | mitochondrion | 1.1.1.24, 1.1.1.282 | AFUA_1G11590 or AFUA_3G14800 | -
Phosphoenolpyruvate:D-erythrose-4-phosphate C-(1-carboxyvinyl)transferase (phosphate hydrolysing, 2-carboxy-2-oxoethyl-forming) | H2O + phosphoenolpyruvate + D-erythrose 4-phosphate -> 2-Dehydro-3-deoxy-D-arabino-heptonate 7-phosphate + phosphate | cytoplasm | 2.5.1.54 | AFUA_4G08760 or AFUA_1G02110 or AFUA_7G04070 or AFUA_1G11320 or AFUA_4G01450 | -
2-Dehydro-3-deoxy-D-arabino-heptonate 7-phosphate phosphate-lyase (cyclyzing) | 2-Dehydro-3-deoxy-D-arabino-heptonate 7-phosphate -> 3-dehydroquinate + phosphate | cytoplasm | 4.2.3.4 | AFUA_1G13740 | -
Phosphoenolpyruvate:3-phosphoshikimate 5-O-(1-carboxyvinyl)-transferase | Shikimate 3-phosphate + phosphoenolpyruvate -> 5-O-(1-carboxyvinyl)-3-phosphoshikimate + phosphate | cytoplasm | 2.5.1.19 | AFUA_1G13740 | -
Chorismate pyruvate-lyase (amino-accepting) | L-glutamine + chorismate -> pyruvate + L-glutamate + anthranilate | cytoplasm | 4.1.3.27 | AFUA_6G12580 and AFUA_1G13090 | -
N-(5-Phospho-D-ribosyl)anthranilate:pyrophosphate phosphoribosyl-transferase | anthranilate + 5-phospho-alpha-D-ribose 1-diphosphate -> N-(5-Phospho-D-ribosyl)anthranilate + diphosphate | cytoplasm | 2.4.2.18 | AFUA_4G11980 | -
N-(5-Phospho-beta-D-ribosyl)anthranilate ketol-isomerase | N-(5-Phospho-D-ribosyl)anthranilate -> 1-(2-carboxyphenylamino)-1-deoxy-D-ribulose 5-phosphate | cytoplasm | 5.3.1.24 | AFUA_1G13090 | -
1-(2-Carboxyphenylamino)-1-deoxy-D-ribulose-5-phosphate carboxy-lyase(cyclizing) | 1-(2-carboxyphenylamino)-1-deoxy-D-ribulose 5-phosphate -> H2O + CO2 + Indoleglycerol phosphate | cytoplasm | 4.1.1.48 | AFUA_1G13090 | -
(1S,2R)-1-C-(indol-3-yl)glycerol 3-phosphate D-glyceraldehyde-3-phosphate-lyase | Indoleglycerol phosphate <-> Indole + D-glyceraldehyde 3-phosphate | cytoplasm | 4.1.2.8, 4.2.1.20 | AFUA_2G13250 or AFUA_6G13520 | -
L-serine hydro-lyase (adding indole; L-tryptophan-forming) | L-serine + Indole -> H2O + L-tryptophan | cytoplasm | 4.2.1.20, 4.2.1.122 | AFUA_2G13250 or AFUA_6G13520 | -
Chorismate pyruvatemutase | chorismate -> prephenate | cytoplasm | 5.4.99.5 | AFUA_5G13130 | -
prephenate hydro-lyase (decarboxylating; phenylpyruvate-forming) | prephenate -> H2O + CO2 + keto-phenylpyruvate | cytoplasm | 4.2.1.51, 4.2.1.91 | AFUA_5G05690 | -
L-tyrosine:2-oxoglutarate aminotransferase | 3-(4-hydroxyphenyl)pyruvate + L-glutamate -> L-tyrosine + 2-oxoglutarate | peroxisome | 2.6.1.1, 2.6.1.5, 2.6.1.9, 2.6.1.57 | AFUA_1G04160 or AFUA_2G09650 or AFUA_6G02490 | -
2-phenylacetamide amidohydrolase | 2-phenylacetamide + H2O -> NH3 + phenylacetate | cytoplasm | 3.5.1.4 | AFUA_8G05220 or AFUA_5G01240 or AFUA_6G08000 or AFUA_1G14880 or AFUA_6G14410 or AFUA_5G00470 or AFUA_6G05020 or AFUA_5G09140 or AFUA_5G10490 | -
Indole-3-acetamide amidohydrolase | indole-3-acetamide + H2O -> indole-3-acetate + NH3 | nucleus | 3.5.1.4, 3.5.1.- | AFUA_8G05220 or AFUA_5G01240 or AFUA_6G08000 or AFUA_1G14880 or AFUA_6G14410 or AFUA_5G00470 or AFUA_6G05020 or AFUA_5G09140 or AFUA_5G10490 | -
Indole-3-acetamide amidohydrolase | indole-3-acetamide + H2O -> indole-3-acetate + NH3 | cytoplasm | 3.5.1.4, 3.5.1.- | AFUA_8G05220 or AFUA_5G01240 or AFUA_6G08000 or AFUA_1G14880 or AFUA_6G14410 or AFUA_5G00470 or AFUA_6G05020 or AFUA_5G09140 or AFUA_5G10490 | -
(1S,2R)-1-C-(indol-3-yl)glycerol 3-phosphate D-glyceraldehyde-3-phosphate-lyase | Indoleglycerol phosphate <-> Indole + D-glyceraldehyde 3-phosphate | mitochondrion | 4.1.2.8, 4.2.1.20 | AFUA_2G13250 or AFUA_6G13520 | -
L-serine hydro-lyase (adding indole; L-tryptophan-forming) | L-serine + Indole -> H2O + L-tryptophan | mitochondrion | 4.2.1.20, 4.2.1.122 | AFUA_2G13250 or AFUA_6G13520 | -

Subsystem: Tyrosine, Tryptophan, and Phenylalanine Metabolism